S-adenosyl-L-methionine biosynthesis in Pedococcus badiiscoriae

Class: Amino-acid biosynthesis. Proteins placed by automatic annotation (unreviewed entries).

Sub-pathway: S-adenosyl-L-methionine from L-methionine
Step 1 of 1: methionine adenosyltransferase (EC 2.5.1.6). Genes: metK (BJ986_002788, A0A852WL03)
  L-methionine + ATP + H2O = S-adenosyl-L-methionine + phosphate + diphosphate [RHEA:21080]
